RNA biosynthesis > organelle machinery > RNA polymerase activities > plastid-encoded RNA polymerase (PEP) complex > essential co-factor components > component PAP5/TAC12
Setaria italica, MapMan bin assignment (PLAZA 5.0)

Identifier: 15.6.1.2.2.5
Parent bin: RNA biosynthesis > organelle machinery > RNA polymerase activities > plastid-encoded RNA polymerase (PEP) complex > essential co-factor components

Genes assigned to this bin (1):
- Seita.5G332400
